CMP-3-deoxy-D-manno-octulosonate biosynthesis in Sodalis praecaptivus

Class: Nucleotide-sugar biosynthesis. Proteins placed by automatic annotation (unreviewed entries).

Sub-pathway: CMP-3-deoxy-D-manno-octulosonate from 3-deoxy-D-manno-octulosonate and CTP
Step 1 of 1: 3-deoxy-manno-octulosonate cytidylyltransferase (EC 2.7.7.38). Genes: kdsB (Sant_2624, W0HYR2)
  3-deoxy-alpha-D-manno-oct-2-ulosonate + CTP = CMP-3-deoxy-beta-D-manno-octulosonate + diphosphate [RHEA:23448]
